# Chromatin organisation > nucleosome remodeling > other chromatin remodeling activities > SSO1653-like group > chromatin remodeling factor (ERCC6)

Organism: Arabidopsis thaliana
Source: MapMan bin assignment (MapMan store resource 532)

Genes assigned to this bin (3):
- CHR24 (chromatin remodeling 24)
- CHR8 (chromatin remodeling 8)
- SWI2 (switch 2)

Identifier: 12.4.8.2.3
Parent bin: Chromatin organisation > nucleosome remodeling > other chromatin remodeling activities > SSO1653-like group
